# Piga
Organism: Mus musculus (translated from human by orthology)
Identifier: Q64323
Protein name: Phosphatidylinositol N-acetylglucosaminyltransferase subunit A

Regulation collected from pathway and interaction resources:
1. Binding partners, no direction known: Dpm2 [HPRD, IntAct; PMID 10944123]; Pigc [HINT, SPIKE; PMID 10944123, 9463366, 16189514]; Pigh [BioGRID, HINT, HPRD, IntAct, SPIKE; PMID 8900170, 10944123, 33961781, 9463366, 16189514]; Pigp [BioGRID, HINT, IntAct; PMID 10944123, 33961781]; Pigq [HINT, HPRD, IntAct, SPIKE; PMID 10944123, 16162815, 9463366, 16189514]